A KEGG organism pathway
Organism: Neisseria animalis (Prokaryotes > Bacteria > Betaproteobacteria > Neisseria)
Derived from the reference map by orthology, which does not show that the pathway is active here.

## Reaction sequence 1 (genes listed for only part of it)
1) GTP => Formamidopyrimidine nucleoside triphosphate. GTP + H2O <=> Formamidopyrimidine nucleoside triphosphate (R00428, EC 3.5.4.16). Catalysed by GTP cyclohydrolase IB: D0T90_01360.
2) Formamidopyrimidine nucleoside triphosphate => 2,5-Diaminopyrimidine nucleoside triphosphate. Formamidopyrimidine nucleoside triphosphate + H2O <=> 2,5-Diaminopyrimidine nucleoside triphosphate + Formate (R05046, EC 3.5.4.16). Catalysed by GTP cyclohydrolase IB: D0T90_01360.
3) 2,5-Diaminopyrimidine nucleoside triphosphate <=> 2,5-Diamino-6-(5'-triphosphoryl-3',4'-trihydroxy-2'-oxopentyl)-amino-4-oxopyrimidine (R05048, EC 3.5.4.16). Catalysed by GTP cyclohydrolase IB: D0T90_01360.
4) 2,5-Diamino-6-(5'-triphosphoryl-3',4'-trihydroxy-2'-oxopentyl)-amino-4-oxopyrimidine => 7,8-Dihydroneopterin 3'-triphosphate. 7,8-Dihydroneopterin 3'-triphosphate + H2O <=> 2,5-Diamino-6-(5'-triphosphoryl-3',4'-trihydroxy-2'-oxopentyl)-amino-4-oxopyrimidine (R04639, EC 3.5.4.16). Catalysed by GTP cyclohydrolase IB: D0T90_01360.
5) 7,8-Dihydroneopterin 3'-triphosphate => Dihydroneopterin phosphate. 7,8-Dihydroneopterin 3'-triphosphate + H2O <=> Dihydroneopterin phosphate + Diphosphate (R04638, EC 3.6.1.67). Catalysed by dihydroneopterin triphosphate diphosphatase: D0T90_07745.
6) Dihydroneopterin phosphate => 7,8-Dihydroneopterin. Reaction R04621. No gene is listed for this step.
7) 7,8-Dihydroneopterin => 6-(Hydroxymethyl)-7,8-dihydropterin. 7,8-Dihydroneopterin <=> Glycolaldehyde + 6-(Hydroxymethyl)-7,8-dihydropterin (R03504, EC 4.1.2.25). Catalysed by 7,8-dihydroneopterin aldolase/epimerase/oxygenase: folB (D0T90_10380).
8) 6-(Hydroxymethyl)-7,8-dihydropterin => 6-Hydroxymethyl-7,8-dihydropterin diphosphate. ATP + 6-(Hydroxymethyl)-7,8-dihydropterin <=> AMP + 6-Hydroxymethyl-7,8-dihydropterin diphosphate (R03503, EC 2.7.6.3). Catalysed by 2-amino-4-hydroxy-6-hydroxymethyldihydropteridine diphosphokinase: folK (D0T90_08500).
9) From the product of step 7: 6-(Hydroxymethyl)-7,8-dihydropterin => Dihydropteroate. 6-(Hydroxymethyl)-7,8-dihydropterin + 4-Aminobenzoate <=> Dihydropteroate + H2O (R03066, EC 2.5.1.15). Catalysed by dihydropteroate synthase: folP (D0T90_08120).
10) From the product of step 8: 6-Hydroxymethyl-7,8-dihydropterin diphosphate => Dihydropteroate. 6-Hydroxymethyl-7,8-dihydropterin diphosphate + 4-Aminobenzoate <=> Diphosphate + Dihydropteroate (R03067, EC 2.5.1.15). Catalysed by dihydropteroate synthase: folP.
11) Dihydropteroate => Dihydrofolate. ATP + Dihydropteroate + L-Glutamate <=> ADP + Orthophosphate + Dihydrofolate (R02237, EC 6.3.2.12, 6.3.2.17). Catalysed by dihydrofolate synthase / folylpolyglutamate synthase: D0T90_01180.
12) Dihydrofolate <=> Tetrahydrofolate. Tetrahydrofolate + NAD+ <=> Dihydrofolate + NADH + H+ (R00936, EC 1.5.1.3). Catalysed by dihydrofolate reductase: D0T90_04710. Alternatively: Tetrahydrofolate + NADP+ <=> Dihydrofolate + NADPH + H+ (R00939, EC 1.5.1.3). Catalysed by dihydrofolate reductase: D0T90_04710.

## Reaction sequence 2
1) GTP => Formamidopyrimidine nucleoside triphosphate. Reaction R00428 (D0T90_01360), as in step 1 of reaction sequence 1.
2) Formamidopyrimidine nucleoside triphosphate => 2,5-Diaminopyrimidine nucleoside triphosphate. Reaction R05046 (D0T90_01360), as in step 2 of reaction sequence 1.
3) 2,5-Diaminopyrimidine nucleoside triphosphate => 2,5-Diamino-6-(5'-triphosphoryl-3',4'-trihydroxy-2'-oxopentyl)-amino-4-oxopyrimidine. Reaction R05048 (D0T90_01360), as in step 3 of reaction sequence 1.
4) 2,5-Diamino-6-(5'-triphosphoryl-3',4'-trihydroxy-2'-oxopentyl)-amino-4-oxopyrimidine => 7,8-Dihydroneopterin 3'-triphosphate. Reaction R04639 (D0T90_01360), as in step 4 of reaction sequence 1.
5) 7,8-Dihydroneopterin 3'-triphosphate => 6-Carboxy-5,6,7,8-tetrahydropterin. 7,8-Dihydroneopterin 3'-triphosphate + H2O <=> 6-Carboxy-5,6,7,8-tetrahydropterin + Acetaldehyde + Triphosphate (R09959, EC 4.1.2.50). Catalysed by 6-pyruvoyltetrahydropterin/6-carboxytetrahydropterin synthase: queD (D0T90_02470).
6) 6-Carboxy-5,6,7,8-tetrahydropterin => 7-Carboxy-7-carbaguanine. 6-Carboxy-5,6,7,8-tetrahydropterin <=> 7-Carboxy-7-carbaguanine + Ammonia (R10002, EC 4.3.99.3). Catalysed by 7-carboxy-7-deazaguanine synthase: D0T90_02480.
7) 7-Carboxy-7-carbaguanine => 7-Cyano-7-carbaguanine. 2 ATP + Ammonia + 7-Carboxy-7-carbaguanine <=> 2 AMP + 2 Diphosphate + 7-Cyano-7-carbaguanine (R09978, EC 6.3.4.20). Catalysed by 7-cyano-7-deazaguanine synthase: queC (D0T90_02465).
8) 7-Cyano-7-carbaguanine => 7-Aminomethyl-7-carbaguanine. 7-Aminomethyl-7-carbaguanine + 2 NADP+ <=> 7-Cyano-7-carbaguanine + 2 NADPH + 2 H+ (R07605, EC 1.7.1.13). Catalysed by 7-cyano-7-deazaguanine reductase: queF (D0T90_05940).

## Further reactions
  GTP => 2,5-Diamino-6-(5-phospho-D-ribosylamino)pyrimidin-4(3H)-one. GTP + 4 H2O <=> Formate + 2,5-Diamino-6-(5-phospho-D-ribosylamino)pyrimidin-4(3H)-one + 2 Orthophosphate (R00425, EC 3.5.4.25). Catalysed by GTP cyclohydrolase II: ribA (D0T90_02120); 3,4-dihydroxy 2-butanone 4-phosphate synthase / GTP cyclohydrolase II: ribB (D0T90_01065).
  7,8-Dihydroneopterin 3'-triphosphate => 6-Pyruvoyltetrahydropterin. 7,8-Dihydroneopterin 3'-triphosphate <=> 6-Pyruvoyltetrahydropterin + Triphosphate (R04286, EC 4.2.3.12). Catalysed by 6-pyruvoyltetrahydropterin/6-carboxytetrahydropterin synthase: queD.
  7,8-Dihydroneopterin => 7,8-Dihydroxanthopterin. 7,8-Dihydroneopterin + Oxygen <=> 7,8-Dihydroxanthopterin + Formate + Glycolaldehyde (R11037, EC 1.13.11.81). Catalysed by 7,8-dihydroneopterin aldolase/epimerase/oxygenase: folB.
  7,8-Dihydroneopterin <=> 7,8-Dihydromonapterin (R11073, EC 5.1.99.8). Catalysed by 7,8-dihydroneopterin aldolase/epimerase/oxygenase: folB.
  Dihydrofolate <=> Folate. Dihydrofolate + NAD+ <=> Folate + NADH + H+ (R02235, EC 1.5.1.3). Catalysed by dihydrofolate reductase: D0T90_04710.
  Folate => Tetrahydrofolate. Tetrahydrofolate + 2 NAD+ <=> Folate + 2 NADH + 2 H+ (R00937, EC 1.5.1.3). Catalysed by dihydrofolate reductase: D0T90_04710.
  Tetrahydrofolate <=> THF-L-glutamate. ATP + Tetrahydrofolate + L-Glutamate <=> ADP + Orthophosphate + THF-L-glutamate (R00942, EC 6.3.2.17). Catalysed by dihydrofolate synthase / folylpolyglutamate synthase: D0T90_01180.
  Folate => Tetrahydrofolate. Tetrahydrofolate + 2 NADP+ <=> Folate + 2 NADPH + 2 H+ (R00940, EC 1.5.1.3). Catalysed by dihydrofolate reductase: D0T90_04710.
  Dihydrofolate <=> Folate. Dihydrofolate + NADP+ <=> Folate + NADPH + H+ (R02236, EC 1.5.1.3). Catalysed by dihydrofolate reductase: D0T90_04710.
  7,8-Dihydrobiopterin => Tetrahydrobiopterin. Tetrahydrobiopterin + NADP+ <=> 7,8-Dihydrobiopterin + NADPH + H+ (R11765, EC 1.5.1.3). Catalysed by dihydrofolate reductase: D0T90_04710.
  Molybdoenzyme molybdenum cofactor => Guanylyl molybdenum cofactor. Molybdoenzyme molybdenum cofactor + GTP <=> Guanylyl molybdenum cofactor + Diphosphate (R11581, EC 2.7.7.77). Catalysed by molybdenum cofactor guanylyltransferase: D0T90_10010.
  Chorismate => 4-Amino-4-deoxychorismate. Chorismate + L-Glutamine <=> 4-Amino-4-deoxychorismate + L-Glutamate (R01716, EC 2.6.1.85). Catalysed by para-aminobenzoate synthetase / 4-amino-4-deoxychorismate lyase: D0T90_06480.
  4-Amino-4-deoxychorismate => 4-Aminobenzoate. 4-Amino-4-deoxychorismate <=> 4-Aminobenzoate + Pyruvate (R05553, EC 4.1.3.38). Catalysed by para-aminobenzoate synthetase / 4-amino-4-deoxychorismate lyase: D0T90_06480.
  THF-polyglutamate <=> THF-polyglutamate. ATP + THF-polyglutamate(n) + L-Glutamate <=> ADP + Orthophosphate + THF-polyglutamate(n+1) (R04241, EC 6.3.2.17). Catalysed by dihydrofolate synthase / folylpolyglutamate synthase: D0T90_01180.

This pathway is Folate biosynthesis - Neisseria animalis.
KEGG pathway naq00790
Class: Metabolism > Metabolism of cofactors and vitamins

## Modules complete in this genome
  Tetrahydrofolate biosynthesis, GTP => THF (M00126)
  PreQ1 biosynthesis, GTP => 7-Aminomethyl-7-deazaguanine (M00988)
